Pathway: Porphyrin metabolism - Haloterrigena alkaliphila
KEGG pathway hakz00860
Organism: Haloterrigena alkaliphila (Prokaryotes > Archaea > Methanobacteriota > Haloterrigena)
Genes are placed on KEGG's reference pathway by orthology. The organism may not use every step.
Class: Metabolism > Metabolism of cofactors and vitamins

Cobalamin biosynthesis, anaerobic, uroporphyrinogen III => sirohydrochlorin => cobyrinate a,c-diamide (module M00924, partly present):
1. Uroporphyrinogen III => Precorrin 2. 2 S-Adenosyl-L-methionine + Uroporphyrinogen III <=> 2 S-Adenosyl-L-homocysteine + Precorrin 2 (R03194, EC 2.1.1.107). Catalysed by uroporphyrin-III C-methyltransferase: cobA (J0X25_06225).
2. Precorrin 2 => Sirohydrochlorin. Precorrin 2 + NAD+ <=> Sirohydrochlorin + NADH + H+ (R03947, EC 1.3.1.76). Catalysed by precorrin-2 dehydrogenase: J0X25_04480.
3. Sirohydrochlorin => Cobalt-sirohydrochlorin. Sirohydrochlorin + Cobalt ion <=> Cobalt-sirohydrochlorin + 2 H+ (R05807, EC 4.99.1.3). Catalysed by sirohydrochlorin cobaltochelatase: J0X25_12010, J0X25_13265.
4. Cobalt-sirohydrochlorin => Cobalt-factor III. Cobalt-sirohydrochlorin + S-Adenosyl-L-methionine <=> Cobalt-factor III + S-Adenosyl-L-homocysteine (R05808, EC 2.1.1.151). Catalysed by precorrin-2/cobalt-factor-2 C20-methyltransferase: J0X25_12045.
5. Cobalt-factor III => Cobalt-precorrin 4. S-Adenosyl-L-methionine + Cobalt-factor III + Reduced acceptor <=> S-Adenosyl-L-homocysteine + Cobalt-precorrin 4 + Acceptor (R11580, EC 2.1.1.272). Catalysed by precorrin-3B C17-methyltransferase / cobalt-factor III methyltransferase: cobJ (J0X25_12025), J0X25_12030.
6. Cobalt-precorrin 4 => Cobalt-precorrin 5A. Cobalt-precorrin 4 + S-Adenosyl-L-methionine <=> Cobalt-precorrin 5A + S-Adenosyl-L-homocysteine (R05810, EC 2.1.1.271). Catalysed by precorrin-4/cobalt-precorrin-4 C11-methyltransferase: J0X25_12040.
7. Cobalt-precorrin 5A => Cobalt-precorrin 5B. Cobalt-precorrin 5A + H2O <=> Cobalt-precorrin 5B + Acetaldehyde (R07772, EC 3.7.1.12). Catalysed by cobalt-precorrin 5A hydrolase: cbiG (J0X25_12035).
8. Cobalt-precorrin 5B => Cobalt-precorrin 6. Reaction R07773. No gene is listed for this step.
9. Cobalt-precorrin 6 => Cobalt-dihydro-precorrin 6. Reaction R05812. No gene is listed for this step.
10. Cobalt-dihydro-precorrin 6 => Cobalt-precorrin 7. Cobalt-dihydro-precorrin 6 + S-Adenosyl-L-methionine <=> Cobalt-precorrin 7 + S-Adenosyl-L-homocysteine + CO2 (R07774, EC 2.1.1.196). Catalysed by cobalt-precorrin-6B (C15)-methyltransferase: cbiT (J0X25_12050).
11. Cobalt-precorrin 7 => Cobalt-precorrin 8. Cobalt-precorrin 7 + S-Adenosyl-L-methionine <=> Cobalt-precorrin 8 + S-Adenosyl-L-homocysteine (R07775, EC 2.1.1.289). Catalysed by cobalt-precorrin-7 (C5)-methyltransferase: J0X25_12085.
12. Cobalt-precorrin 8 <=> Cobyrinate (R05814, EC 5.4.99.60). Catalysed by precorrin-8X/cobalt-precorrin-8 methylmutase: J0X25_12090.
13. Cobyrinate => Cob(II)yrinate a,c diamide. Cobyrinate + 2 L-Glutamine + 2 ATP + 2 H2O <=> Cob(II)yrinate a,c diamide + 2 L-Glutamate + 2 ADP + 2 Orthophosphate (R05815, EC 6.3.5.11). Catalysed by cobyrinic acid a,c-diamide synthase: J0X25_12070.

Heme biosynthesis, plants and bacteria, glutamate => heme (module M00121, partly present):
1. L-Glutamate => L-Glutamyl-tRNA(Glu). tRNA(Glu) + L-Glutamate + ATP <=> L-Glutamyl-tRNA(Glu) + Diphosphate + AMP (R05578, EC 6.1.1.17). Catalysed by glutamyl-tRNA synthetase: J0X25_00030.
2. L-Glutamyl-tRNA(Glu) => (S)-4-Amino-5-oxopentanoate. L-Glutamyl-tRNA(Glu) + NADPH + H+ <=> (S)-4-Amino-5-oxopentanoate + tRNA(Glu) + NADP+ (R04109, EC 1.2.1.70). Catalysed by glutamyl-tRNA reductase: hemA (J0X25_04485), hemA (J0X25_09250).
3. (S)-4-Amino-5-oxopentanoate => 5-Aminolevulinate. 5-Aminolevulinate <=> (S)-4-Amino-5-oxopentanoate (R02272, EC 5.4.3.8). Catalysed by glutamate-1-semialdehyde 2,1-aminomutase: J0X25_07420.
4. 5-Aminolevulinate => Porphobilinogen. 2 5-Aminolevulinate <=> Porphobilinogen + 2 H2O (R00036, EC 4.2.1.24). Catalysed by porphobilinogen synthase: hemB (J0X25_07430).
5. Porphobilinogen => Hydroxymethylbilane. 4 Porphobilinogen + H2O <=> Hydroxymethylbilane + 4 Ammonia (R00084, EC 2.5.1.61). Catalysed by hydroxymethylbilane synthase: hemC (J0X25_06220).
6. Hydroxymethylbilane => Uroporphyrinogen III. Hydroxymethylbilane <=> Uroporphyrinogen III + H2O (R03165, EC 4.2.1.75). Catalysed by uroporphyrinogen-III synthase: J0X25_06230.
7. Uroporphyrinogen III => Coproporphyrinogen III. Uroporphyrinogen III <=> Coproporphyrinogen III + 4 CO2 (R03197, EC 4.1.1.37). Catalysed by uroporphyrinogen decarboxylase: hemE (J0X25_07880).
8. Coproporphyrinogen III => Protoporphyrinogen IX. Reaction R03220 or R06895. No gene is listed for this step.
9. Protoporphyrinogen IX => Protoporphyrin. Protoporphyrinogen IX + 3 Oxygen <=> Protoporphyrin + 3 Hydrogen peroxide (R03222, EC 1.3.3.4). Catalysed by protoporphyrinogen/coproporphyrinogen III oxidase: hemG (J0X25_07885).
10. Protoporphyrin => Heme. Protoporphyrin + Fe2+ <=> Heme + 2 H+ (R00310, EC 4.98.1.1). Catalysed by protoporphyrin/coproporphyrin ferrochelatase: hemH (J0X25_07890).

Heme biosynthesis, bacteria, glutamyl-tRNA => coproporphyrin III => heme (module M00926, partly present):
1. L-Glutamyl-tRNA(Glu) => (S)-4-Amino-5-oxopentanoate. Reaction R04109 (hemA), as in step 2 of module M00121.
2. (S)-4-Amino-5-oxopentanoate => 5-Aminolevulinate. Reaction R02272 (J0X25_07420), as in step 3 of module M00121.
3. 5-Aminolevulinate => Porphobilinogen. Reaction R00036 (hemB), as in step 4 of module M00121.
4. Porphobilinogen => Hydroxymethylbilane. Reaction R00084 (hemC), as in step 5 of module M00121.
5. Hydroxymethylbilane => Uroporphyrinogen III. Reaction R03165 (J0X25_06230), as in step 6 of module M00121.
6. Uroporphyrinogen III => Coproporphyrinogen III. Reaction R03197 (hemE), as in step 7 of module M00121.
7. Coproporphyrinogen III => Coproporphyrin III. Coproporphyrinogen III + 3 Oxygen <=> Coproporphyrin III + 3 Hydrogen peroxide (R04178, EC 1.3.3.15). Catalysed by protoporphyrinogen/coproporphyrinogen III oxidase: hemG.
8. Coproporphyrin III => Fe-coproporphyrin III. Fe-coproporphyrin III + 2 H+ <=> Coproporphyrin III + Fe2+ (R11329, EC 4.99.1.9). Catalysed by protoporphyrin/coproporphyrin ferrochelatase: hemH.
9. Fe-coproporphyrin III => Heme. Fe-coproporphyrin III + 2 Hydrogen peroxide <=> Heme + 2 CO2 + 4 H2O (R11522, EC 1.3.98.5). Catalysed by hydrogen peroxide-dependent heme synthase: J0X25_05090.

Cobalamin biosynthesis, aerobic, uroporphyrinogen III => precorrin 2 => cobyrinate a,c-diamide (module M00925, partly present):
1. Uroporphyrinogen III => Precorrin 2. Reaction R03194 (cobA), as in step 1 of module M00924.
2. Precorrin 2 => Precorrin 3A. S-Adenosyl-L-methionine + Precorrin 2 <=> S-Adenosyl-L-homocysteine + Precorrin 3A + H+ (R03948, EC 2.1.1.130). Catalysed by precorrin-2/cobalt-factor-2 C20-methyltransferase: J0X25_12045.
3. Precorrin 3A => Precorrin 3B. Reaction R05217. No gene is listed for this step.
4. Precorrin 3B => Precorrin 4. S-Adenosyl-L-methionine + Precorrin 3B <=> S-Adenosyl-L-homocysteine + Precorrin 4 (R05180, EC 2.1.1.131). Catalysed by precorrin-3B C17-methyltransferase / cobalt-factor III methyltransferase: cobJ, J0X25_12030.
5. Precorrin 4 => Precorrin 5. S-Adenosyl-L-methionine + Precorrin 4 <=> S-Adenosyl-L-homocysteine + Precorrin 5 (R05181, EC 2.1.1.133). Catalysed by precorrin-4/cobalt-precorrin-4 C11-methyltransferase: J0X25_12040.
6. Precorrin 5 => Precorrin 6X. Reaction R05219. No gene is listed for this step.
7. Precorrin 6X => Precorrin 6Y. Reaction R05150. No gene is listed for this step.
8. Precorrin 6Y => Precorrin 8X. Reaction R05149. No gene is listed for this step.
9. Precorrin 8X <=> Hydrogenobyrinate (R05177, EC 5.4.99.61). Catalysed by precorrin-8X/cobalt-precorrin-8 methylmutase: J0X25_12090.
10. Hydrogenobyrinate => Hydrogenobyrinate a,c diamide. Hydrogenobyrinate + 2 L-Glutamine + 2 ATP + 2 H2O <=> Hydrogenobyrinate a,c diamide + 2 Orthophosphate + 2 L-Glutamate + 2 ADP (R05224, EC 6.3.5.9). Catalysed by cobyrinic acid a,c-diamide synthase: J0X25_12070.
11. Hydrogenobyrinate a,c diamide => Cob(II)yrinate a,c diamide. Hydrogenobyrinate a,c diamide + Cobalt ion + ATP + H2O <=> Cob(II)yrinate a,c diamide + Orthophosphate + ADP + H+ (R05227, EC 6.6.1.2). Catalysed by cobaltochelatase CobN: cobN (J0X25_12095).

Cobalamin biosynthesis, cobyrinate a,c-diamide => cobalamin (module M00122, partly present):
1. Cob(II)yrinate a,c diamide => Adenosyl cobyrinate a,c diamide. 2 ATP + 2 Cob(II)yrinate a,c diamide + [Reduced NADPH---hemoprotein reductase] <=> 2 Triphosphate + 2 Adenosyl cobyrinate a,c diamide + [Oxidized NADPH---hemoprotein reductase] (R12184, EC 2.5.1.17). Catalysed by cob(I)alamin adenosyltransferase: J0X25_18050; cob(I)alamin adenosyltransferase: J0X25_20710.
2. Adenosyl cobyrinate a,c diamide => Adenosyl cobyrinate hexaamide. Adenosyl cobyrinate a,c diamide + 4 L-Glutamine + 4 ATP + 4 H2O <=> Adenosyl cobyrinate hexaamide + 4 L-Glutamate + 4 Orthophosphate + 4 ADP (R05225, EC 6.3.5.10). Catalysed by adenosylcobyric acid synthase: J0X25_20735.
3. Adenosyl cobyrinate hexaamide => Adenosyl cobinamide. ATP + Adenosyl cobyrinate hexaamide + (R)-1-Aminopropan-2-ol <=> ADP + Orthophosphate + Adenosyl cobinamide (R07302, EC 6.3.1.10). Catalysed by adenosylcobinamide-phosphate synthase: J0X25_02390.
4. Adenosyl cobinamide => Adenosyl cobinamide phosphate. Reaction R05221 or R06558. No gene is listed for this step.
* Alternative to steps 3-4: Adenosyl cobyrinate hexaamide => Adenosyl cobinamide phosphate. Adenosyl cobyrinate hexaamide + D-1-Aminopropan-2-ol O-phosphate + ATP <=> Adenosyl cobinamide phosphate + ADP + Orthophosphate (R06529, EC 6.3.1.10). Catalysed by adenosylcobinamide-phosphate synthase: J0X25_02390.
5. Adenosyl cobinamide phosphate => Adenosine-GDP-cobinamide. Adenosyl cobinamide phosphate + GTP <=> Adenosine-GDP-cobinamide + Diphosphate (R05222, EC 2.7.7.62). Catalysed by adenosylcobinamide-phosphate guanylyltransferase: J0X25_02380.
6. New starting compound: Dimethylbenzimidazole => N1-(5-Phospho-alpha-D-ribosyl)-5,6-dimethylbenzimidazole. Reaction R04148. No gene is listed for this step.
7. N1-(5-Phospho-alpha-D-ribosyl)-5,6-dimethylbenzimidazole => alpha-Ribazole. Reaction R04594. No gene is listed for this step.
8. Adenosine-GDP-cobinamide + alpha-Ribazole => Cobamide coenzyme. Cobamide coenzyme + GMP <=> Adenosine-GDP-cobinamide + alpha-Ribazole (R05223, EC 2.7.8.26). Catalysed by adenosylcobinamide-GDP ribazoletransferase: cobS (J0X25_02385).

Heme biosynthesis, archaea, siroheme => heme (module M00847, partly present):
1. Siroheme => 12,18-Didecarboxysiroheme. Siroheme <=> 12,18-Didecarboxysiroheme + 2 CO2 (R12000, EC 4.1.1.111). Catalysed by siroheme decarboxylase: J0X25_04475, J0X25_09940.
2. 12,18-Didecarboxysiroheme => Fe-coproporphyrin III. Reaction R12001. No gene is listed for this step.
3. Fe-coproporphyrin III => Heme. Fe-coproporphyrin III + 2 S-Adenosyl-L-methionine <=> Heme + 2 CO2 + 2 5'-Deoxyadenosine + 2 L-Methionine (R12002, EC 1.3.98.6). Catalysed by AdoMet-dependent heme synthase: J0X25_15415. Alternatively: Reaction R11522 (J0X25_05090), as in step 9 of module M00926.

Further reactions:
* Cob(I)yrinate a,c diamide => Adenosyl cobyrinate a,c diamide. Cob(I)yrinate a,c diamide + ATP <=> Adenosyl cobyrinate a,c diamide + Triphosphate (R05220, EC 2.5.1.17). Catalysed by cob(I)alamin adenosyltransferase: J0X25_18050; cob(I)alamin adenosyltransferase: J0X25_20710.
* Uroporphyrinogen I => Coproporphyrinogen I. Uroporphyrinogen I <=> Coproporphyrinogen I + 4 CO2 (R04972, EC 4.1.1.37). Catalysed by uroporphyrinogen decarboxylase: hemE.
* Protoporphyrin => Magnesium protoporphyrin. ATP + Protoporphyrin + Magnesium cation + H2O <=> ADP + Orthophosphate + Magnesium protoporphyrin + 2 H+ (R03877, EC 6.6.1.1). Catalysed by magnesium chelatase subunit D: J0X25_12100.
* Fe2+ => Fe3+. Oxygen + 4 Fe2+ + 4 H+ <=> 4 Fe3+ + 2 H2O (R00078, EC 1.16.3.1). Catalysed by bacterioferritin: J0X25_02050; multicopper oxidase: J0X25_20060.
* Heme => Heme O. Heme + H2O + trans,trans-Farnesyl diphosphate <=> Heme O + Diphosphate (R07411, EC 2.5.1.141). Catalysed by heme o synthase: J0X25_12845.
* Heme O => Heme A. Heme O + H2O + 2 Acceptor <=> Heme A + 2 Reduced acceptor (R07412, EC 1.17.99.9). Catalysed by heme a synthase: J0X25_17060.
* Adenosyl cobinamide => Adenosyl cobyrinate hexaamide. Adenosyl cobyrinate hexaamide + (R)-1-Aminopropan-2-ol <=> Adenosyl cobinamide + H2O (R05226, EC 3.5.1.90). Catalysed by adenosylcobinamide hydrolase: J0X25_02365.
* Cob(I)alamin => Cobamide coenzyme. ATP + Cob(I)alamin <=> Triphosphate + Cobamide coenzyme (R01492, EC 2.5.1.17). Catalysed by cob(I)alamin adenosyltransferase: J0X25_18050; cob(I)alamin adenosyltransferase: J0X25_20710.
* L-Threonine O-3-phosphate => D-1-Aminopropan-2-ol O-phosphate. L-Threonine O-3-phosphate <=> D-1-Aminopropan-2-ol O-phosphate + CO2 (R06530, EC 4.1.1.81). Catalysed by threonine-phosphate decarboxylase: J0X25_02370.
* Cobinamide => Adenosyl cobinamide. ATP + Cobinamide <=> Triphosphate + Adenosyl cobinamide (R07268, EC 2.5.1.17). Catalysed by cob(I)alamin adenosyltransferase: J0X25_18050; cob(I)alamin adenosyltransferase: J0X25_20710.
